Organism: Trochodendron aralioides
Source: MapMan bin assignment (PLAZA 5.0)

Genes assigned to this bin (2):
- TAR475G0007
- TAR629G1913

MapMan bin: Cell cycle organisation > mitosis and meiosis > meiotic recombination > meiotic crossover > FANCM-MHF DNA remodeling complex > component MHF1
Identifier: 13.3.5.5.4.2
Parent bin: Cell cycle organisation > mitosis and meiosis > meiotic recombination > meiotic crossover > FANCM-MHF DNA remodeling complex
